Peptidoglycan biosynthesis in Thiothrix nivea DSM 5205

Class: Cell wall biogenesis. Proteins placed by automatic annotation (unreviewed entries).

Member: D-alanine--D-alanine ligase (EC 6.3.2.4). Genes: ddl (Thini_3399, A0A656HFT7)
  2 D-alanine + ATP = D-alanyl-D-alanine + ADP + phosphate + H(+) [RHEA:11224]
Member: UDP-N-acetylmuramate dehydrogenase (EC 1.3.1.98). Genes: murB (Thini_3783, A0A656HMM4)
  UDP-N-acetyl-alpha-D-muramate + NADP(+) = UDP-N-acetyl-3-O-(1-carboxyvinyl)-alpha-D-glucosamine + NADPH + H(+) [RHEA:12248]
Member: glutamate racemase (EC 5.1.1.3). Genes: murI (Thini_3260, A0A656HH73)
  L-glutamate = D-glutamate [RHEA:12813]
Member: UDP-N-acetylmuramoyl-L-alanine--D-glutamate ligase (EC 6.3.2.9). Genes: murD (Thini_3395, A0A656HHL6)
  UDP-N-acetyl-alpha-D-muramoyl-L-alanine + D-glutamate + ATP = UDP-N-acetyl-alpha-D-muramoyl-L-alanyl-D-glutamate + ADP + phosphate + H(+) [RHEA:16429]
Member: UDP-N-acetylglucosamine 1-carboxyvinyltransferase (EC 2.5.1.7). Genes: murA (Thini_4356, A0A656HK35)
  phosphoenolpyruvate + UDP-N-acetyl-alpha-D-glucosamine = UDP-N-acetyl-3-O-(1-carboxyvinyl)-alpha-D-glucosamine + phosphate [RHEA:18681]
Member: UDP-N-acetylmuramate--L-alanine ligase (EC 6.3.2.8). Genes: murC (Thini_3398, A0A656HKT5)
  UDP-N-acetyl-alpha-D-muramate + L-alanine + ATP = UDP-N-acetyl-alpha-D-muramoyl-L-alanine + ADP + phosphate + H(+) [RHEA:23372]
Member: UDP-N-acetylmuramoyl-L-alanyl-D-glutamate--2,6-diaminopimelate ligase (EC 6.3.2.13). Genes: murE (Thini_3392, A0A656HIN6)
  UDP-N-acetyl-alpha-D-muramoyl-L-alanyl-D-glutamate + meso-2,6-diaminopimelate + ATP = UDP-N-acetyl-alpha-D-muramoyl-L-alanyl-gamma-D-glutamyl-meso-2,6-diaminopimelate + ADP + phosphate + H(+) [RHEA:23676]
Member: peptidoglycan glycosyltransferase (EC 2.4.99.28). Genes: Thini_0644 (A0A656H936), mtgA (Thini_0193, A0A656H9M3), Thini_1368 (A0A656HCA3), ftsW (Thini_3396, A0A656HG82), mrdB (Thini_3143, A0A656HJJ2), Thini_4092 (A0A656HKF8)
  [GlcNAc-(1->4)-Mur2Ac(oyl-L-Ala-gamma-D-Glu-L-Lys-D-Ala-D-Ala)](n)-di-trans,octa-cis-undecaprenyl diphosphate + beta-D-GlcNAc-(1->4)-Mur2Ac(oyl-L-Ala-gamma-D-Glu-L-Lys-D-Ala-D-Ala)-di-trans,octa-cis-undecaprenyl diphosphate = [GlcNAc-(1->4)-Mur2Ac(oyl-L-Ala-gamma-D-Glu-L-Lys-D-Ala-D-Ala)](n+1)-di-trans,octa-cis-undecaprenyl diphosphate + di-trans,octa-cis-undecaprenyl diphosphate + H(+) [RHEA:23708]
Member: UDP-N-acetylmuramoyl-tripeptide--D-alanyl-D-alanine ligase (EC 6.3.2.10). Genes: murF (Thini_3393, A0A656HLL8)
  D-alanyl-D-alanine + UDP-N-acetyl-alpha-D-muramoyl-L-alanyl-gamma-D-glutamyl-meso-2,6-diaminopimelate + ATP = UDP-N-acetyl-alpha-D-muramoyl-L-alanyl-gamma-D-glutamyl-meso-2,6-diaminopimeloyl-D-alanyl-D-alanine + ADP + phosphate + H(+) [RHEA:28374]
Member: phospho-N-acetylmuramoyl-pentapeptide-transferase (EC 2.7.8.13). Genes: mraY (Thini_3394, A0A656HK71)
  UDP-N-acetyl-alpha-D-muramoyl-L-alanyl-gamma-D-glutamyl-meso-2,6-diaminopimeloyl-D-alanyl-D-alanine + di-trans,octa-cis-undecaprenyl phosphate = di-trans,octa-cis-undecaprenyl diphospho-N-acetyl-alpha-D-muramoyl-L-alanyl-D-glutamyl-meso-2,6-diaminopimeloyl-D-alanyl-D-alanine + UMP [RHEA:28386]
Member: undecaprenyldiphospho-muramoylpentapeptide beta-N-acetylglucosaminyltransferase (EC 2.4.1.227). Genes: murG (Thini_3397, A0A656HKV6)
  di-trans,octa-cis-undecaprenyl diphospho-N-acetyl-alpha-D-muramoyl-L-alanyl-D-glutamyl-meso-2,6-diaminopimeloyl-D-alanyl-D-alanine + UDP-N-acetyl-alpha-D-glucosamine = di-trans,octa-cis-undecaprenyl diphospho-[N-acetyl-alpha-D-glucosaminyl-(1->4)]-N-acetyl-alpha-D-muramoyl-L-alanyl-D-glutamyl-meso-2,6-diaminopimeloyl-D-alanyl-D-alanine + UDP + H(+) [RHEA:31227]
Other members. Genes: Thini_1339 (A0A656HAC7), Thini_1987 (A0A656HBP4), murJ (Thini_0402, A0A656HDE4), Thini_3083 (A0A656HFA3), ftsI (Thini_3391, A0A656HHN4), Thini_3146 (A0A656HK69), mrdA (Thini_3142, A0A656HKX1)
